Molybdopterin biosynthesis in Fischerella major NIES-592

Class: Cofactor biosynthesis. Proteins placed by automatic annotation (unreviewed entries).

Member: molybdopterin molybdotransferase (EC 2.10.1.1). Genes: NIES592_23495 (A0A1U7GSV0)
  adenylyl-molybdopterin + molybdate = Mo-molybdopterin + AMP + H(+) [RHEA:35047]
Member: GTP 3',8-cyclase (EC 4.1.99.22). Genes: moaA (NIES592_18855, A0A1U7GVT3)
  GTP + AH2 + S-adenosyl-L-methionine = (8S)-3',8-cyclo-7,8-dihydroguanosine 5'-triphosphate + 5'-deoxyadenosine + L-methionine + A + H(+) [RHEA:49576]
Member: cyclic pyranopterin monophosphate synthase (EC 4.6.1.17). Genes: moaC (NIES592_10280, A0A1U7H0R9)
  (8S)-3',8-cyclo-7,8-dihydroguanosine 5'-triphosphate = cyclic pyranopterin phosphate + diphosphate [RHEA:49580]
Other members. Genes: NIES592_20005 (A0A1U7GVF0), NIES592_01390 (A0A1U7H4Z1)
